Pathway: Sulfur relay system - Pteronotus mesoamericanus (Parnell's mustached bat)
KEGG pathway ppam04122
Organism: Pteronotus mesoamericanus (Parnell's mustached bat) (Eukaryotes > Animals > Mammals > Chiroptera)
Projected from a reference pathway through KEGG orthologs, so not all of it need apply to this organism.
Class: Genetic Information Processing > Folding, sorting and degradation

Interactions and regulation (reference wiring, genes placed by orthology):
- Key: -> activation, -| inhibition, => induced expression, =| repressed expression, --- binding, -+- dissociation, ..> indirect effect, -/- lost interaction, ... state change.
- NFS1 -> MPST/TST
- MPST/TST -> MOCS3
- 129081577 [CTU1]/129082823 [CTU1] -> CTU2
- NFS1 -> MOCS3
- URM1 -> MOCS3
- MOCS2 --- MOCS3; 129082849 [MOCS2A]

Genes:
- MPST (129071325): thiosulfate/3-mercaptopyruvate sulfurtransferase [K01011; EC 2.8.1.1, 2.8.1.2]
- TST (129071326): thiosulfate/3-mercaptopyruvate sulfurtransferase [K01011; EC 2.8.1.1, 2.8.1.2]
- MOCS2 (129071964): molybdopterin synthase catalytic subunit [K03635; EC 2.8.1.12]
- NFS1 (129070738): cysteine desulfurase [K04487; EC 2.8.1.7]
- MOCS3 (129070424): adenylyltransferase and sulfurtransferase [K11996; EC 2.7.7.80, 2.8.1.11]
- URM1 (129079236): ubiquitin related modifier 1 [K12161]
- 129081577: cytoplasmic tRNA 2-thiolation protein 1-like [K14168; EC 2.7.7.-]
- 129082823: cytoplasmic tRNA 2-thiolation protein 1 [K14168; EC 2.7.7.-]
- CTU2 (129083145): cytoplasmic tRNA 2-thiolation protein 2 [K14169]
- 129082849: molybdopterin synthase sulfur carrier subunit [K21232]
